Organism: Steinernema carpocapsae. Proteins placed by automatic annotation (unreviewed entries).

Sub-pathway: acetoacetate from (S)-3-hydroxy-3-methylglutaryl-CoA
Step 1 of 1: hydroxymethylglutaryl-CoA lyase (EC 4.1.3.4). Genes: L596_030792 (A0A4U5LNS3), L596_014861 (A0A4U5NE06)
  (3S)-3-hydroxy-3-methylglutaryl-CoA = acetoacetate + acetyl-CoA [RHEA:24404]

Pathway: (S)-3-hydroxy-3-methylglutaryl-CoA degradation (metabolic intermediate metabolism) in Steinernema carpocapsae.
